Organism: Dissulfurirhabdus thermomarina. Proteins placed by automatic annotation (unreviewed entries).

Sub-pathway: spermidine from putrescine
Step 1 of 1: spermidine synthase (EC 2.5.1.16). Genes: speE (G3N55_10330, A0A6N9TPN5), speE (G3N55_09710, A0A6N9TTP5)
  S-adenosyl 3-(methylsulfanyl)propylamine + putrescine = S-methyl-5'-thioadenosine + spermidine + H(+) [RHEA:12721]

Pathway: spermidine biosynthesis (amine and polyamine biosynthesis) in Dissulfurirhabdus thermomarina.
